Organism: Moraxella macacae 0408225. Proteins placed by automatic annotation (unreviewed entries).

Sub-pathway: L-seryl-tRNA(Sec) from L-serine and tRNA(Sec)
Step 1 of 1: serine--tRNA ligase (EC 6.1.1.11). Genes: serS (MOMA_05751, L2F563)
  tRNA(Sec) + L-serine + ATP = L-seryl-tRNA(Sec) + AMP + diphosphate + H(+) [RHEA:42580]
  tRNA(Ser) + L-serine + ATP = L-seryl-tRNA(Ser) + AMP + diphosphate + H(+) [RHEA:12292]

Pathway: selenocysteinyl-tRNA(Sec) biosynthesis (aminoacyl-trna biosynthesis) in Moraxella macacae 0408225.
